Vesicle trafficking > post-Golgi trafficking > clathrin coated vesicle (CCV) machinery > TPLATE cargo co-adaptor complex > component TML
Amborella trichopoda, MapMan bin assignment (PLAZA 5.0)

Identifier: 22.3.1.7.2
Parent bin: Vesicle trafficking > post-Golgi trafficking > clathrin coated vesicle (CCV) machinery > TPLATE cargo co-adaptor complex

Genes assigned to this bin (1):
- ATR0618G120
